Teichoic acid biosynthesis - Shigella dysenteriae 1617 (serotype 1)
KEGG pathway sdz00552
Organism: Shigella dysenteriae 1617 (serotype 1) (Prokaryotes > Bacteria > Enterobacteria > Shigella)
Derived from the reference map by orthology, which does not show that the pathway is active here.
Class: Metabolism > Glycan biosynthesis and metabolism

Reactions
di-trans,poly-cis-Undecaprenyl diphosphate => di-trans,poly-cis-Undecaprenyl phosphate. di-trans,poly-cis-Undecaprenyl diphosphate + H2O <=> di-trans,poly-cis-Undecaprenyl phosphate + Orthophosphate (R05627, EC 3.6.1.27). Catalysed by undecaprenyl-diphosphatase: Asd1617_04324; undecaprenyl-diphosphatase: Asd1617_01056.
UDP-N-acetyl-D-glucosamine + di-trans,poly-cis-Undecaprenyl phosphate => N-Acetyl-alpha-D-glucosaminyl-diphospho-ditrans,octacis-undecaprenol. UDP-N-acetyl-D-glucosamine + di-trans,poly-cis-Undecaprenyl phosphate <=> N-Acetyl-alpha-D-glucosaminyl-diphospho-ditrans,octacis-undecaprenol + UMP (R12859, EC 2.7.8.33). Catalysed by UDP-GlcNAc:undecaprenyl-phosphate/decaprenyl-phosphate GlcNAc-1-phosphate transferase: Asd1617_05195.
